Target: Avl9
Organism: Rattus norvegicus (translated from human by orthology)
Identifier: D3ZVU6

Regulation collected from pathway and interaction resources:
A0A0G2JSI8 regulates transcription of Avl9 [HTRIdb; PMID 20610535]
Foxp3 regulates transcription of Avl9 [HTRIdb; PMID 20554955]